Glycosylphosphatidylinositol-anchor biosynthesis in Alectura lathami

Class: Glycolipid biosynthesis. Proteins placed by automatic annotation (unreviewed entries).

Member: phosphatidylinositol N-acetylglucosaminyltransferase (EC 2.4.1.198). Genes: Piga (ALELAT_R08877, A0A7L0W602)
  a 1,2-diacyl-sn-glycero-3-phospho-(1D-myo-inositol) + UDP-N-acetyl-alpha-D-glucosamine = a 6-(N-acetyl-alpha-D-glucosaminyl)-1-(1,2-diacyl-sn-glycero-3-phospho)-1D-myo-inositol + UDP + H(+) [RHEA:14789]
Other members. Genes: Pign (ALELAT_R06940, A0A7L0W277), Pigu (ALELAT_R11286, A0A7L0W3P1), Pigc (ALELAT_R11442, A0A7L0W4A6), Pigx (ALELAT_R04404, A0A7L0W4P4), Pigg (ALELAT_R10147, A0A7L0W9V2), Pigh (ALELAT_R00190, A0A7L0W9Y8), Pigo (ALELAT_R10760, A0A7L0WCS2), Pigm (ALELAT_R04089, A0A7L0WET9), Pigk (ALELAT_R06440, A0A7L0WF92), Pigs (ALELAT_R00294, A0A7L0WHT2), Pigw (ALELAT_R07987, A0A7L0WK25), Pigp (ALELAT_R11274, A0A7L0WMV2), Pigl (ALELAT_R07304, A0A7L0WN80), Pigf (ALELAT_R04249, A0A7L0WRA4)
